Siroheme biosynthesis in Streptomyces mangrovi

Class: Porphyrin-containing compound metabolism. Proteins placed by automatic annotation (unreviewed entries).

Sub-pathway: sirohydrochlorin from precorrin-2
Step 1 of 1: precorrin-2 dehydrogenase (EC 1.3.1.76). Genes: SAMN05192584_11387 (A0A1I4F561)
  precorrin-2 + NAD(+) = sirohydrochlorin + NADH + 2 H(+) [RHEA:15613]
